Protoheme biosynthesis in Saitozyma podzolica

Class: Porphyrin-containing compound metabolism. Proteins placed by automatic annotation (unreviewed entries).

Sub-pathway: protoheme from protoporphyrin-IX
Step 1 of 1: protoporphyrin ferrochelatase (EC 4.98.1.1). Genes: HEM15 (EHS25_000119, A0A427YV62)
  heme b + 2 H(+) = protoporphyrin IX + Fe(2+) [RHEA:22584]
